Pathway: Arginine and proline metabolism - Litorilituus sediminis
KEGG pathway lsd00330
Organism: Litorilituus sediminis (Prokaryotes > Bacteria > other Gammaproteobacteria > Litorilituus)
Derived from the reference map by orthology, which does not show that the pathway is active here.
Only part of this genome's gene assignments is listed here.
Class: Metabolism > Amino acid metabolism

[Polyamine biosynthesis, arginine => agmatine => putrescine => spermidine (module M00133, complete in this genome)]
1) L-Arginine => Agmatine. L-Arginine <=> Agmatine + CO2 (R00566, EC 4.1.1.19). Catalysed by arginine decarboxylase: speA (EMK97_06615).
2) Agmatine => Putrescine. Agmatine + H2O <=> Putrescine + Urea (R01157, EC 3.5.3.11). Catalysed by agmatinase: EMK97_05850, speB (EMK97_06610).
3) New starting compound: S-Adenosyl-L-methionine => S-Adenosylmethioninamine. S-Adenosyl-L-methionine + H+ <=> S-Adenosylmethioninamine + CO2 (R00178, EC 4.1.1.50). Catalysed by S-adenosylmethionine decarboxylase: EMK97_06605.
4) S-Adenosylmethioninamine + Putrescine => Spermidine. S-Adenosylmethioninamine + Putrescine <=> 5'-Methylthioadenosine + Spermidine (R01920, EC 2.5.1.16). Catalysed by spermidine synthase: EMK97_06600, EMK97_07910, EMK97_08740.

[Proline biosynthesis, glutamate => proline (module M00015, complete in this genome)]
1) L-Glutamate => L-Glutamyl 5-phosphate. ATP + L-Glutamate <=> ADP + L-Glutamyl 5-phosphate (R00239, EC 2.7.2.11). Catalysed by glutamate 5-kinase: proB (EMK97_10360).
2) L-Glutamyl 5-phosphate => L-Glutamate 5-semialdehyde. L-Glutamate 5-semialdehyde + Orthophosphate + NADP+ <=> L-Glutamyl 5-phosphate + NADPH + H+ (R03313, EC 1.2.1.41). Catalysed by glutamate-5-semialdehyde dehydrogenase: EMK97_10365.
3) L-Glutamate 5-semialdehyde <=> (S)-1-Pyrroline-5-carboxylate. L-Glutamate 5-semialdehyde <=> (S)-1-Pyrroline-5-carboxylate + H2O (R03314). Non-enzymatic.
4) (S)-1-Pyrroline-5-carboxylate <=> L-Proline. L-Proline + NADP+ <=> (S)-1-Pyrroline-5-carboxylate + NADPH + H+ (R01251, EC 1.5.1.2). Catalysed by pyrroline-5-carboxylate reductase: EMK97_17965.

[Proline degradation, proline => glutamate (module M00970, complete in this genome)]
1) L-Proline => (S)-1-Pyrroline-5-carboxylate. L-Proline + Quinone <=> (S)-1-Pyrroline-5-carboxylate + Hydroquinone (R01253, EC 1.5.5.2). Catalysed by RHH-type transcriptional regulator, proline utilization regulon repressor / proline dehydrogenase / delta 1-pyrroline-5-carboxylate dehydrogenase: putA (EMK97_14945).
2) (S)-1-Pyrroline-5-carboxylate <=> L-Glutamate 5-semialdehyde. L-Glutamate 5-semialdehyde <=> (S)-1-Pyrroline-5-carboxylate + H2O (R03314). Non-enzymatic.
3) L-Glutamate 5-semialdehyde => L-Glutamate. L-Glutamate 5-semialdehyde + NADP+ + H2O <=> L-Glutamate + NADPH + H+ (R13148, EC 1.2.1.88). Catalysed by RHH-type transcriptional regulator, proline utilization regulon repressor / proline dehydrogenase / delta 1-pyrroline-5-carboxylate dehydrogenase: putA.

[Arginine succinyltransferase pathway, arginine => glutamate (module M00879, partly present)]
1) L-Arginine => N2-Succinyl-L-arginine. Succinyl-CoA + L-Arginine <=> CoA + N2-Succinyl-L-arginine (R00832, EC 2.3.1.109). Catalysed by arginine N-succinyltransferase: astA (EMK97_14040).
2) N2-Succinyl-L-arginine => N2-Succinyl-L-ornithine. Reaction R04189.
3) N2-Succinyl-L-ornithine => N-Succinyl-L-glutamate 5-semialdehyde. Reaction R04217.
4) N-Succinyl-L-glutamate 5-semialdehyde => N-Succinyl-L-glutamate. N-Succinyl-L-glutamate 5-semialdehyde + NAD+ + H2O <=> N-Succinyl-L-glutamate + NADH + H+ (R05049, EC 1.2.1.71). Catalysed by succinylglutamic semialdehyde dehydrogenase: astD (EMK97_14035).
5) N-Succinyl-L-glutamate => L-Glutamate. N-Succinyl-L-glutamate + H2O <=> L-Glutamate + Succinate (R00411, EC 3.5.1.96). Catalysed by succinylglutamate desuccinylase: astE (EMK97_14030).

[Further reactions]
(S)-1-Pyrroline-5-carboxylate <=> L-Proline. L-Proline + NAD+ <=> (S)-1-Pyrroline-5-carboxylate + NADH + H+ (R01248, EC 1.5.1.2). Catalysed by pyrroline-5-carboxylate reductase: EMK97_17965.
Creatinine => N-Methylhydantoin. Creatinine + H2O <=> N-Methylhydantoin + Ammonia (R02922, EC 3.5.4.21). Catalysed by cytosine/creatinine deaminase: EMK97_16850.
L-Glutamate 5-semialdehyde => L-Glutamate. L-Glutamate 5-semialdehyde + NAD+ + H2O <=> L-Glutamate + NADH + H+ (R00245, EC 1.2.1.88). Catalysed by RHH-type transcriptional regulator, proline utilization regulon repressor / proline dehydrogenase / delta 1-pyrroline-5-carboxylate dehydrogenase: putA.
(S)-1-Pyrroline-5-carboxylate => L-Glutamate. (S)-1-Pyrroline-5-carboxylate + NAD+ + 2 H2O <=> L-Glutamate + NADH + H+ (R00707, EC 1.2.1.88). Catalysed by RHH-type transcriptional regulator, proline utilization regulon repressor / proline dehydrogenase / delta 1-pyrroline-5-carboxylate dehydrogenase: putA.
L-1-Pyrroline-3-hydroxy-5-carboxylate => Hydroxyproline. Hydroxyproline + NAD+ <=> L-1-Pyrroline-3-hydroxy-5-carboxylate + NADH + H+ (R03291, EC 1.5.1.2). Catalysed by pyrroline-5-carboxylate reductase: EMK97_17965.
L-1-Pyrroline-3-hydroxy-5-carboxylate => Hydroxyproline. Hydroxyproline + NADP+ <=> L-1-Pyrroline-3-hydroxy-5-carboxylate + NADPH + H+ (R03293, EC 1.5.1.2). Catalysed by pyrroline-5-carboxylate reductase: EMK97_17965.
L-4-Hydroxyglutamate semialdehyde => L-erythro-4-Hydroxyglutamate. L-erythro-4-Hydroxyglutamate + NADH + H+ <=> L-4-Hydroxyglutamate semialdehyde + NAD+ + H2O (R05051, EC 1.2.1.88). Catalysed by RHH-type transcriptional regulator, proline utilization regulon repressor / proline dehydrogenase / delta 1-pyrroline-5-carboxylate dehydrogenase: putA.
L-erythro-4-Hydroxyglutamate => (4R)-4-Hydroxy-2-oxoglutarate. L-erythro-4-Hydroxyglutamate + 2-Oxoglutarate <=> (4R)-4-Hydroxy-2-oxoglutarate + L-Glutamate (R05052, EC 2.6.1.1). Catalysed by aspartate aminotransferase: EMK97_11920.
L-1-Pyrroline-3-hydroxy-5-carboxylate => L-erythro-4-Hydroxyglutamate. L-1-Pyrroline-3-hydroxy-5-carboxylate + NAD+ + 2 H2O <=> L-erythro-4-Hydroxyglutamate + NADH + H+ (R04444, EC 1.2.1.88). Catalysed by RHH-type transcriptional regulator, proline utilization regulon repressor / proline dehydrogenase / delta 1-pyrroline-5-carboxylate dehydrogenase: putA.
L-1-Pyrroline-3-hydroxy-5-carboxylate => L-erythro-4-Hydroxyglutamate. L-1-Pyrroline-3-hydroxy-5-carboxylate + NADP+ + 2 H2O <=> L-erythro-4-Hydroxyglutamate + NADPH + H+ (R04445, EC 1.2.1.88). Catalysed by RHH-type transcriptional regulator, proline utilization regulon repressor / proline dehydrogenase / delta 1-pyrroline-5-carboxylate dehydrogenase: putA.
L-Proline <=> D-Proline (R01255, EC 5.1.1.4). Catalysed by proline racemase: EMK97_00485.
1-Pyrroline-2-carboxylate => L-Proline. L-Proline + NAD+ <=> 1-Pyrroline-2-carboxylate + NADH + H+ (R01246, EC 1.5.1.49). Catalysed by 1-pyrroline-2-carboxylate reductase [NAD(P)H]: EMK97_00475.
1-Pyrroline-2-carboxylate => L-Proline. L-Proline + NADP+ <=> 1-Pyrroline-2-carboxylate + NADPH + H+ (R01249, EC 1.5.1.49). Catalysed by 1-pyrroline-2-carboxylate reductase [NAD(P)H]: EMK97_00475.
Peptide => L-Proline. Peptide + H2O <=> L-Proline + Peptide (R00135, EC 3.4.11.5). Catalysed by proline iminopeptidase: pip (EMK97_18335).

[Modules complete in this genome]
Polyamine biosynthesis, arginine => agmatine => putrescine => spermidine (M00133)
Proline biosynthesis, glutamate => proline (M00015)
Proline degradation, proline => glutamate (M00970)
